Reactions with no subsystem in Drosophila grimshawi
Subsystem of Path2Models BMID000000141261, a genome-scale metabolic model of Drosophila grimshawi. It holds 17 reactions and 35 genes.

1. R03157, EC 3.1.2.4, 6.2.1.-
   CoA + ATP + 3-hydroxypropanoate ⇌ 3-hydroxypropanoyl-CoA(4-) + ADP + phosphate  (intracellular)
   Genes: Hibch
   KEGG R03157

2. 3'-Phosphoadenylylsulfate:chondroitin 4'-sulfotransferase, EC 2.8.2.5
   3'-phosphoadenosine-5'-phosphosulfate + Chondroitin ⇌ Chondroitin 4-sulfate + adenosine 3',5'-bisphosphate  (intracellular)
   Genes: LOC6567202
   KEGG R02180

3. 3-methyl-2-oxobutanoate:[dihydrolipoyllysine-residue (2-methylpropanoyl)transferase] lipoyllysine 2-oxidoreductase (decarboxylating, acceptor-2-methylpropanoylating), EC 1.2.4.4
   H(+) + 3-methyl-2-oxobutanoate + Enzyme N6-(lipoyl)lysine ⇌ CO(2) + [Dihydrolipoyllysine-residue (2-methylpropanoyl)transferase] S-(2-methylpropanoyl)dihydrolipoyllysine  (intracellular)
   Genes: BckdhB or BckdhA
   KEGG R01701

4. (S)-3-Methyl-2-oxopentanoate:[dihydrolipoyllysine-residue (2-methylpropanoyl)transferase] lipoyllysine 2-oxidoreductase (decarboxylating, acceptor-2-methylpropanoylating), EC 1.2.4.4
   H(+) + (S)-3-methyl-2-oxovalerate + Enzyme N6-(lipoyl)lysine ⇌ CO(2) + [Dihydrolipoyllysine-residue (2-methylpropanoyl)transferase] S-(2-methylbutanoyl)dihydrolipoyllysine  (intracellular)
   Genes: BckdhB or BckdhA
   KEGG R04225

5. 4-methyl-2-oxopentanoate:[dihydrolipoyllysine-residue (2-methylpropanoyl)transferase] lipoyllysine 2-oxidoreductase (decarboxylating, acceptor-2-methylpropanoylating), EC 1.2.4.4
   H(+) + 4-methyl-2-oxopentanoate + Enzyme N6-(lipoyl)lysine ⇌ CO(2) + [Dihydrolipoyllysine-residue (2-methylpropanoyl)transferase] S-(3-methylbutanoyl)dihydrolipoyllysine  (intracellular)
   Genes: BckdhB or BckdhA
   KEGG R01702

6. pyruvate:NAD+ 2-oxidoreductase (CoA-acetylating), EC 1.2.1.-, 1.2.1.51, 1.2.4.1, 1.8.1.4, 2.3.1.12
   CoA + pyruvate + NAD(+) ⇌ NADH(2-) + CO(2) + acetyl-CoA(4-)  (intracellular)
   Genes: Pdha or muc or LOC6558017 or Pdhb or LOC6561097
   KEGG R00209

7. Acetyl-CoA:carbon-dioxide ligase (ADP-forming), EC 6.4.1.2
   acetyl-CoA(4-) + Carboxybiotin-carboxyl-carrier protein ⇌ malonyl-CoA(5-) + Holo-[carboxylase]  (intracellular)
   Genes: Dgri_GH19996
   KEGG R04386

8. biotin-carboxyl-carrier-protein:carbon-dioxide ligase (ADP-forming), EC 6.3.4.14
   ATP + bicarbonate + Holo-[carboxylase] ⇌ Carboxybiotin-carboxyl-carrier protein + ADP + phosphate  (intracellular)
   Genes: Dgri_GH19996
   KEGG R04385

9. 2-Oxoglutarate dehydrogenase complex, EC 1.2.1.52, 1.2.4.2, 1.8.1.4, 2.3.1.61
   CoA + 2-oxoglutarate + NAD(+) ⇌ NADH(2-) + CO(2) + succinyl-CoA(5-)  (intracellular)
   Genes: Nc73EF or LOC6558628 or LOC6558017 or LOC6563518
   KEGG R08549

10. 2-oxoglutarate:[dihydrolipoyllysine-residue succinyltransferase]-lipoyllysine 2-oxidoreductase (decarboxylating, acceptor-succinylating), EC 1.2.4.2
   2 H(+) + 2-oxoglutarate + Enzyme N6-(lipoyl)lysine ⇌ CO(2) + [Dihydrolipoyllysine-residue succinyltransferase] S-succinyldihydrolipoyllysine  (intracellular)
   Genes: Nc73EF or LOC6558628 or LOC6558017 or LOC6563518
   KEGG R01700

11. Lactaldehyde:NAD+ 1-oxidoreductase, EC 1.1.1.21
   H(+) + NADH(2-) + methylglyoxal ⇌ lactaldehyde + NAD(+)  (intracellular)
   Genes: LOC6557875 or LOC6557871 or Akr1B or LOC6559822
   KEGG R02531

12. Propane-1,2-diol:NAD+ 1-oxidoreductase, EC 1.1.1.21
   H(+) + lactaldehyde + NADPH ⇌ propane-1,2-diol + NADP(+)  (intracellular)
   Genes: LOC6557875 or LOC6557871 or Akr1B or LOC6559822
   KEGG R02577

13. 2-Propyn-1-al:NAD+ oxidoreductase, EC 1.2.1.3
   H2O + prop-2-ynal + NAD(+) ⇌ 2 H(+) + NADH(2-) + propynoate  (intracellular)
   Genes: Aldh or Aldh7A1 or LOC6564138
   KEGG R02940

14. citrate hydroxymutase, EC 4.2.1.3
   isocitrate(3-) ⇌ citrate  (intracellular)
   Genes: mAcon1 or Irp-1B
   KEGG R01324

15. methanol:hydrogen-peroxide oxidoreductase, EC 1.11.1.21, 1.11.1.6, 1.11.1.7
   2 H2O + formaldehyde ⇌ methanol + hydrogen peroxide  (intracellular)
   Genes: Prx6a or LOC6566549 or LOC6558086 or LOC6559763 or LOC6559777 or LOC6561004
   KEGG R00602

16. succinate:acceptor oxidoreductase, EC 1.3.99.1
   AH2 + fumarate(2-) ⇌ succinate(2-) + an oxidized electron acceptor  (intracellular)
   Genes: LOC6562289 or SdhD or SdhAL or SdhC or SdhCL or SdhB or SdhA
   KEGG R00412

17. BIOMASS_REACTION
   glycine + L-tyrosine zwitterion + L-aspartate(1-) + L-lysinium(1+) + L-threonine zwitterion + L-isoleucine zwitterion + L-leucine zwitterion + L-valine zwitterion + L-argininium(1+) + L-asparagine zwitterion + glutamate(1-) + L-glutamine zwitterion + L-proline + L-histidine zwitterion + L-alanine zwitterion + L-serine + L-cysteine zwitterion + L-methionine zwitterion + L-phenylalanine + L-tryptophan zwitterion + AMP + GMP(3-) + CMP + UMP(2-) + dAMP + dGMP(2-) + dCMP(2-) + dTMP + glycogen + ATP → ADP + phosphate + biomass  (biomass)